Circadian rhythm

Organism: Prunus avium
Source: Plant Reactome R-PAV-8933811; GO: circadian rhythm (GO:0007623)

Inferred computationally, by protein orthology, from the curated rice pathway; names of forms and residue numbers follow that pathway's proteins.

Steps (the source gives no order; links and order are inferred where one step's product is used by another):

Step 1. Expression of PRR95
Outputs: Homologues of PRR95
Location: nucleoplasm
Where:
  Homologues of PRR95 = any of Pav_sc0000138.1_g610.1.mk, LOC110764052
Next: step 2

Step 2. Expression of CCA1
Outputs: Homologues of CCA1
Location: nucleoplasm
Activators (+): CK2 alpha:CK2 beta | PIF3:PHYA
Inhibitors (-): Pav_sc0001339.1_g070.1.mk | LOC110762312 | Homologues of PRR95
Where:
  Homologues of CCA1 = any of Pav_sc0001046.1_g470.1.mk, Pav_sc0001046.1_g450.1.mk
  CK2 alpha:CK2 beta = complex of Pav_sc0001576.1_g090.1.mk, Pav_sc0012066.1_g010.1.mk
  PIF3:PHYA = complex of Ghost homologue of PIF3, PHYA
Next: step 4, step 3

Step 3. Phosphorylation of CCA1
Homologues of CCA1 + ATP -> ADP + phosphorylated Homologues of CCA1
Location: nucleoplasm
Catalysed by: CK2 alpha:CK2 beta, protein serine/threonine kinase activity (EC 2.7.11.-)
Next: step 4

Step 4. Expression of PRR1/TOC1
Outputs: LOC110762312
Location: nucleoplasm
Inhibitors (-): Homologues of CCA1
Next: step 2, step 5

Step 5. ubiquitin mediated degradation of TOC1
Inputs: LOC110762312
Location: nucleoplasm
Inhibitors (-): ZTL:GI
Where:
  ZTL:GI = complex of Pav_sc0000359.1_g700.1.mk, Ghost homologue of OsGI

Step 6. conversion of active PHYA into inactive PHYA
PHYA (active) -> PHYA (inactive)
Location: cytosol
Next: step 8, step 7

Step 7. conversion of inactive PHYA into active PHYA
PHYA (inactive) -> PHYA (active)
Location: cytosol
Next: step 8, step 6

Step 8. translocation of PHYA from cytosol to nucleoplasm
PHYA [cytosol] -> PHYA [nucleoplasm]

Step 9. conversion of active PHYB into inactive PHYB
Pav_sc0002106.1_g510.1.mk (active) -> Pav_sc0002106.1_g510.1.mk (inactive)
Location: cytosol
Activators (+): Far-red light
Where:
  Far-red light = photon
Next: step 11, step 10

Step 10. conversion of inactive PHYB into active PHYB
Pav_sc0002106.1_g510.1.mk (inactive) -> Pav_sc0002106.1_g510.1.mk (active)
Location: cytosol
Activators (+): Red light
Where:
  Red light = photon
Next: step 11, step 9

Step 11. translocation of PHYB from cytosol to nucleoplasm
Pav_sc0002106.1_g510.1.mk [cytosol] -> Pav_sc0002106.1_g510.1.mk [nucleoplasm]

Step 12. Activation of CRY
Outputs: CRY
Location: nucleoplasm
Activators (+): Blue light
Where:
  CRY = any of CRY1, CRY2
  Blue light = photon
Next: step 13

Step 13. Formation of COP1:SPA1 complex
Homologues of COP1 + Homologues of SPA1 -> COP1:SPA1
Location: nucleoplasm
Inhibitors (-): CRY
Where:
  Homologues of COP1 = any of LOC110748438, Pav_sc0001084.1_g140.1.mk
  Homologues of SPA1 = any of Pav_sc0000754.1_g300.1.mk, Pav_sc0000254.1_g190.1.mk
  COP1:SPA1 = complex of Homologues of COP1, Homologues of SPA1

Members (17): CRY1, CRY2, LOC110748438, LOC110762312, LOC110764052, PHYA, Pav_sc0000138.1_g610.1.mk, Pav_sc0000254.1_g190.1.mk, Pav_sc0000359.1_g700.1.mk, Pav_sc0000754.1_g300.1.mk, Pav_sc0001046.1_g450.1.mk, Pav_sc0001046.1_g470.1.mk, Pav_sc0001084.1_g140.1.mk, Pav_sc0001339.1_g070.1.mk, Pav_sc0001576.1_g090.1.mk, Pav_sc0002106.1_g510.1.mk, Pav_sc0012066.1_g010.1.mk